AGORA2 Prevotella veroralis F0319: Fatty acid synthesis
Organism: Prevotella veroralis F0319
107 reactions and 9 genes.
Reactions are grouped by the subsystem they have in other AGORA2 strains.

1. 2-methylpropionyl-ACPmalonyl-[acyl-carrier-protein] C-acyltransferase (decarboxylating) (3OAS2M3), EC 2.3.1.41
   2-methylpropionyl-ACP,isobutyryl-ACP + proton + Malonyl-[acyl-carrier protein] -> 4-methyl-3-oxo-pentanoyl-ACP + acyl carrier protein + Carbon dioxide  (cytoplasm)
   Genes: HMPREF0973_RS02335 and HMPREF0973_RS05575

2. 4-methyl-3-oxo-pentanoyl-ACPNADP+ oxidoreductase (3OAR4M5), EC 1.1.1.100
   4-methyl-3-oxo-pentanoyl-ACP + proton + Nicotinamide adenine dinucleotide phosphate - reduced <-> 4-methyl-3-hydroxy-pentanoyl-ACP + Nicotinamide adenine dinucleotide phosphate  (cytoplasm)
   Genes: HMPREF0973_RS01695

3. 3-methylbutanoyl-ACPmalonyl-[acyl-carrier-protein] C-acyltransferase (decarboxylating) (3OAS3M4), EC 2.3.1.41
   3-methylbutanoyl-ACP,isovaleryl-ACP + proton + Malonyl-[acyl-carrier protein] -> 5-methyl-3-oxo-hexanoyl-ACP + acyl carrier protein + Carbon dioxide  (cytoplasm)
   Genes: HMPREF0973_RS05575 and HMPREF0973_RS02335

4. 5-methyl-3-oxo-hexanoyl-ACPNADP+ oxidoreductase (3OAR5M6), EC 1.1.1.100
   5-methyl-3-oxo-hexanoyl-ACP + proton + Nicotinamide adenine dinucleotide phosphate - reduced <-> 5-methyl-3-hydroxy-hexanoyl-ACP + Nicotinamide adenine dinucleotide phosphate  (cytoplasm)
   Genes: HMPREF0973_RS01695

5. 5-methyl-3-hydroxy-hexanoyl-ACP hydro-lyase (3HAD5M6), EC 4.2.1.59
   5-methyl-3-hydroxy-hexanoyl-ACP -> 5-methyl-trans-hex-2-enoyl-ACP + Water  (cytoplasm)

6. 5-methyl-trans-hex-2-enoyl-ACPNAD+ oxidoreductase (A-specific) (EAR5M6x), EC 1.3.1.9
   5-methyl-trans-hex-2-enoyl-ACP + proton + Nicotinamide adenine dinucleotide - reduced -> 5-methyl-hexanoyl-ACP + Nicotinamide adenine dinucleotide  (cytoplasm)
   Genes: HMPREF0973_RS11470

7. 5-methyl-hexanoyl-ACPmalonyl-[acyl-carrier-protein] C-acyltransferase (decarboxylating) (3OAS5M6), EC 2.3.1.41
   5-methyl-hexanoyl-ACP + proton + Malonyl-[acyl-carrier protein] -> 7-methyl-3-oxo-octanoyl-ACP + acyl carrier protein + Carbon dioxide  (cytoplasm)
   Genes: HMPREF0973_RS02335 and HMPREF0973_RS05575

8. 7-methyl-3-oxo-octanoyl-ACPNADP+ oxidoreductase (3OAR7M8), EC 1.1.1.100
   7-methyl-3-oxo-octanoyl-ACP + proton + Nicotinamide adenine dinucleotide phosphate - reduced <-> 7-methyl-3-hydroxy-octanoyl-ACP + Nicotinamide adenine dinucleotide phosphate  (cytoplasm)
   Genes: HMPREF0973_RS01695

9. 7-methyl-3-hydroxy-octanoyl-ACP hydro-lyase (3HAD7M8), EC 4.2.1.59
   7-methyl-3-hydroxy-octanoyl-ACP -> 7-methyl-trans-oct-2-enoyl-ACP + Water  (cytoplasm)

10. 7-methyl-trans-oct-2-enoyl-ACPNAD+ oxidoreductase (A-specific) (EAR7M8x), EC 1.3.1.9
   7-methyl-trans-oct-2-enoyl-ACP + proton + Nicotinamide adenine dinucleotide - reduced -> 7-methyl-octanoyl-ACP + Nicotinamide adenine dinucleotide  (cytoplasm)
   Genes: HMPREF0973_RS11470

11. 7-methyl-octanoyl-ACPmalonyl-[acyl-carrier-protein] C-acyltransferase (decarboxylating) (3OAS7M8), EC 2.3.1.41
   7-methyl-octanoyl-ACP + proton + Malonyl-[acyl-carrier protein] -> 9-methyl-3-oxo-decanoyl-ACP + acyl carrier protein + Carbon dioxide  (cytoplasm)
   Genes: HMPREF0973_RS05575 and HMPREF0973_RS02335

12. 9-methyl-3-oxo-decanoyl-ACPNADP+ oxidoreductase (3OAR9M10), EC 1.1.1.100
   9-methyl-3-oxo-decanoyl-ACP + proton + Nicotinamide adenine dinucleotide phosphate - reduced <-> 9-methyl-3-hydroxy-decanoyl-ACP + Nicotinamide adenine dinucleotide phosphate  (cytoplasm)
   Genes: HMPREF0973_RS01695

13. 9-methyl-3-hydroxy-decanoyl-ACP hydro-lyase (3HAD9M10), EC 4.2.1.59
   9-methyl-3-hydroxy-decanoyl-ACP -> 9-methyl-trans-dec-2-enoyl-ACP + Water  (cytoplasm)

14. 9-methyl-trans-dec-2-enoyl-ACPNAD+ oxidoreductase (A-specific) (EAR9M10x), EC 1.3.1.9
   9-methyl-trans-dec-2-enoyl-ACP + proton + Nicotinamide adenine dinucleotide - reduced -> 9-methyl-decanoyl-ACP + Nicotinamide adenine dinucleotide  (cytoplasm)
   Genes: HMPREF0973_RS11470

15. 9-methyl-decanoyl-ACPmalonyl-[acyl-carrier-protein] C-acyltransferase (decarboxylating) (3OAS9M10), EC 2.3.1.41
   9-methyl-decanoyl-ACP + proton + Malonyl-[acyl-carrier protein] -> 11-methyl-3-oxo-dodecanoyl-ACP + acyl carrier protein + Carbon dioxide  (cytoplasm)
   Genes: HMPREF0973_RS02335 and HMPREF0973_RS05575

16. 11-methyl-3-oxo-dodecanoyl-ACPNADP+ oxidoreductase (3OAR11M12), EC 1.1.1.100
   11-methyl-3-oxo-dodecanoyl-ACP + proton + Nicotinamide adenine dinucleotide phosphate - reduced <-> 11-methyl-3-hydroxy-dodecanoyl-ACP + Nicotinamide adenine dinucleotide phosphate  (cytoplasm)
   Genes: HMPREF0973_RS01695

17. 11-methyl-3-hydroxy-dodecanoyl-ACP hydro-lyase (3HAD11M12), EC 4.2.1.59
   11-methyl-3-hydroxy-dodecanoyl-ACP -> 11-methyl-trans-dodec-2-enoyl-ACP + Water  (cytoplasm)

18. 11-methyl-trans-dodec-2-enoyl-ACPNAD+ oxidoreductase (A-specific) (EAR11M12x), EC 1.3.1.9
   11-methyl-trans-dodec-2-enoyl-ACP + proton + Nicotinamide adenine dinucleotide - reduced -> 11-methyl-dodecanoyl-ACP + Nicotinamide adenine dinucleotide  (cytoplasm)
   Genes: HMPREF0973_RS11470

19. 11-methyl-dodecanoyl-ACPmalonyl-[acyl-carrier-protein] C-acyltransferase (decarboxylating) (3OAS11M12), EC 2.3.1.41
   11-methyl-dodecanoyl-ACP + proton + Malonyl-[acyl-carrier protein] -> 13-methyl-3-oxo-tetra-decanoyl-ACP + acyl carrier protein + Carbon dioxide  (cytoplasm)
   Genes: HMPREF0973_RS05575 and HMPREF0973_RS02335

20. 13-methyl-3-oxo-tetra-decanoyl-ACPNADP+ oxidoreductase (3OAR13M14), EC 1.1.1.100
   13-methyl-3-oxo-tetra-decanoyl-ACP + proton + Nicotinamide adenine dinucleotide phosphate - reduced <-> 13-methyl-3-hydroxy-tetra-decanoyl-ACP + Nicotinamide adenine dinucleotide phosphate  (cytoplasm)
   Genes: HMPREF0973_RS01695

21. 13-methyl-3-hydroxy-tetra-decanoyl-ACP hydro-lyase (3HAD13M14), EC 4.2.1.59
   13-methyl-3-hydroxy-tetra-decanoyl-ACP -> 13-methyl-trans-tetra-dec-2-enoyl-ACP + Water  (cytoplasm)

22. 13-methyl-trans-tetra-dec-2-enoyl-ACPNAD+ oxidoreductase (A-specific) (EAR13M14x), EC 1.3.1.9
   13-methyl-trans-tetra-dec-2-enoyl-ACP + proton + Nicotinamide adenine dinucleotide - reduced -> 13-methyl-tetra-decanoyl-ACP + Nicotinamide adenine dinucleotide  (cytoplasm)
   Genes: HMPREF0973_RS11470

23. 13-methyl-tetra-decanoyl-ACPmalonyl-[acyl-carrier-protein] C-acyltransferase (decarboxylating) (3OAS13M14), EC 2.3.1.41
   13-methyl-tetra-decanoyl-ACP + proton + Malonyl-[acyl-carrier protein] -> 15-methyl-3-oxo-hexa-decanoyl-ACP + acyl carrier protein + Carbon dioxide  (cytoplasm)
   Genes: HMPREF0973_RS02335 and HMPREF0973_RS05575

24. 15-methyl-3-oxo-hexa-decanoyl-ACPNADP+ oxidoreductase (3OAR15M16), EC 1.1.1.100
   15-methyl-3-oxo-hexa-decanoyl-ACP + proton + Nicotinamide adenine dinucleotide phosphate - reduced <-> 15-methyl-3-hydroxy-hexa-decanoyl-ACP + Nicotinamide adenine dinucleotide phosphate  (cytoplasm)
   Genes: HMPREF0973_RS01695

25. 15-methyl-3-hydroxy-hexa-decanoyl-ACP hydro-lyase (3HAD15M16), EC 4.2.1.59
   15-methyl-3-hydroxy-hexa-decanoyl-ACP -> 15-methyl-trans-hexa-dec-2-enoyl-ACP + Water  (cytoplasm)

26. 15-methyl-trans-hexa-dec-2-enoyl-ACPNAD+ oxidoreductase (A-specific) (EAR15M16x), EC 1.3.1.9
   15-methyl-trans-hexa-dec-2-enoyl-ACP + proton + Nicotinamide adenine dinucleotide - reduced -> 15-methyl-hexa-decanoyl-ACP + Nicotinamide adenine dinucleotide  (cytoplasm)
   Genes: HMPREF0973_RS11470

27. 4-methyl-3-oxo-hexanoyl-ACPmalonyl-[acyl-carrier-protein] C-acyltransferase (decarboxylating) (3OAS4M3O6), EC 2.3.1.41
   2-methylbutanoyl-ACP,2-methylbutyryl-ACP + proton + Malonyl-[acyl-carrier protein] -> 4-methyl-3-oxo-hexanoyl-ACP + acyl carrier protein + Carbon dioxide  (cytoplasm)
   Genes: HMPREF0973_RS05575 and HMPREF0973_RS02335

28. 4-methyl-3-oxo-hexanoyl-ACPNADP+ oxidoreductase (3OAR4M6), EC 1.1.1.100
   4-methyl-3-oxo-hexanoyl-ACP + proton + Nicotinamide adenine dinucleotide phosphate - reduced <-> 4-methyl-3-hydroxy-hexanoyl-ACP + Nicotinamide adenine dinucleotide phosphate  (cytoplasm)
   Genes: HMPREF0973_RS01695

29. 4-methyl-3-hydroxy-hexanoyl-ACP hydro-lyase (3HAD4M6), EC 4.2.1.59
   4-methyl-3-hydroxy-hexanoyl-ACP -> 4-methyl-trans-hex-2-enoyl-ACP + Water  (cytoplasm)

30. 4-methyl-trans-hex-2-enoyl-ACPNAD+ oxidoreductase (A-specific) (EAR4M6x), EC 1.3.1.9
   4-methyl-trans-hex-2-enoyl-ACP + proton + Nicotinamide adenine dinucleotide - reduced -> 4-methyl-hexanoyl-ACP + Nicotinamide adenine dinucleotide  (cytoplasm)
   Genes: HMPREF0973_RS11470

31. 4-methyl-hexanoyl-ACPmalonyl-[acyl-carrier-protein] C-acyltransferase (decarboxylating) (3OAS4M6), EC 2.3.1.41
   4-methyl-hexanoyl-ACP + proton + Malonyl-[acyl-carrier protein] -> 6-methyl-3-oxo-octanoyl-ACP + acyl carrier protein + Carbon dioxide  (cytoplasm)
   Genes: HMPREF0973_RS05575 and HMPREF0973_RS02335

32. 6-methyl-3-oxo-octanoyl-ACPNADP+ oxidoreductase (3OAR6M8), EC 1.1.1.100
   6-methyl-3-oxo-octanoyl-ACP + proton + Nicotinamide adenine dinucleotide phosphate - reduced <-> 6-methyl-3-hydroxy-octanoyl-ACP + Nicotinamide adenine dinucleotide phosphate  (cytoplasm)
   Genes: HMPREF0973_RS01695

33. 6-methyl-3-hydroxy-octanoyl-ACP hydro-lyase (3HAD6M8), EC 4.2.1.59
   6-methyl-3-hydroxy-octanoyl-ACP -> 6-methyl-trans-oct-2-enoyl-ACP + Water  (cytoplasm)

34. 6-methyl-trans-oct-2-enoyl-ACPNAD+ oxidoreductase (A-specific) (EAR6M8x), EC 1.3.1.9
   6-methyl-trans-oct-2-enoyl-ACP + proton + Nicotinamide adenine dinucleotide - reduced -> 6-methyl-octanoyl-ACP + Nicotinamide adenine dinucleotide  (cytoplasm)
   Genes: HMPREF0973_RS11470

35. 6-methyl-octanoyl-ACPmalonyl-[acyl-carrier-protein] C-acyltransferase (decarboxylating) (3OAS6M8), EC 2.3.1.41
   6-methyl-octanoyl-ACP + proton + Malonyl-[acyl-carrier protein] -> 8-methyl-3-oxo-decanoyl-ACP + acyl carrier protein + Carbon dioxide  (cytoplasm)
   Genes: HMPREF0973_RS05575 and HMPREF0973_RS02335

36. 8-methyl-3-oxo-decanoyl-ACPNADP+ oxidoreductase (3OAR8M10), EC 1.1.1.100
   8-methyl-3-oxo-decanoyl-ACP + proton + Nicotinamide adenine dinucleotide phosphate - reduced <-> 8-methyl-3-hydroxy-decanoyl-ACP + Nicotinamide adenine dinucleotide phosphate  (cytoplasm)
   Genes: HMPREF0973_RS01695

37. 8-methyl-3-hydroxy-decanoyl-ACP hydro-lyase (3HAD8M10), EC 4.2.1.59
   8-methyl-3-hydroxy-decanoyl-ACP -> 8-methyl-trans-dec-2-enoyl-ACP + Water  (cytoplasm)

38. 8-methyl-trans-dec-2-enoyl-ACPNAD+ oxidoreductase (A-specific) (EAR8M10x), EC 1.3.1.9
   8-methyl-trans-dec-2-enoyl-ACP + proton + Nicotinamide adenine dinucleotide - reduced -> 8-methyl-decanoyl-ACP + Nicotinamide adenine dinucleotide  (cytoplasm)
   Genes: HMPREF0973_RS11470

39. 8-methyl-decanoyl-ACPmalonyl-[acyl-carrier-protein] C-acyltransferase (decarboxylating) (3OAS8M10), EC 2.3.1.41
   8-methyl-decanoyl-ACP + proton + Malonyl-[acyl-carrier protein] -> 10-methyl-3-oxo-dodecanoyl-ACP + acyl carrier protein + Carbon dioxide  (cytoplasm)
   Genes: HMPREF0973_RS05575 and HMPREF0973_RS02335

40. 10-methyl-3-oxo-dodecanoyl-ACPNADP+ oxidoreductase (3OAR10M12), EC 1.1.1.100
   10-methyl-3-oxo-dodecanoyl-ACP + proton + Nicotinamide adenine dinucleotide phosphate - reduced <-> 10-methyl-3-hydroxy-dodecanoyl-ACP + Nicotinamide adenine dinucleotide phosphate  (cytoplasm)
   Genes: HMPREF0973_RS01695

41. 10-methyl-3-hydroxy-dodecanoyl-ACP hydro-lyase (3HAD10M12), EC 4.2.1.59
   10-methyl-3-hydroxy-dodecanoyl-ACP -> 10-methyl-trans-dodec-2-enoyl-ACP + Water  (cytoplasm)

42. 10-methyl-trans-dodec-2-enoyl-ACPNAD+ oxidoreductase (A-specific) (EAR10M12x), EC 1.3.1.9
   10-methyl-trans-dodec-2-enoyl-ACP + proton + Nicotinamide adenine dinucleotide - reduced -> 10-methyl-dodecanoyl-ACP + Nicotinamide adenine dinucleotide  (cytoplasm)
   Genes: HMPREF0973_RS11470

43. 10-methyl-dodecanoyl-ACPmalonyl-[acyl-carrier-protein] C-acyltransferase (decarboxylating) (3OAS10M12), EC 2.3.1.41
   10-methyl-dodecanoyl-ACP + proton + Malonyl-[acyl-carrier protein] -> 12-methyl-3-oxo-tetra-decanoyl-ACP + acyl carrier protein + Carbon dioxide  (cytoplasm)
   Genes: HMPREF0973_RS02335 and HMPREF0973_RS05575

44. 12-methyl-3-oxo-tetra-decanoyl-ACPNADP+ oxidoreductase (3OAR12M14), EC 1.1.1.100
   12-methyl-3-oxo-tetra-decanoyl-ACP + proton + Nicotinamide adenine dinucleotide phosphate - reduced <-> 12-methyl-3-hydroxy-tetra-decanoyl-ACP + Nicotinamide adenine dinucleotide phosphate  (cytoplasm)
   Genes: HMPREF0973_RS01695

45. 12-methyl-3-hydroxy-tetra-decanoyl-ACP hydro-lyase (3HAD12M14), EC 4.2.1.59
   12-methyl-3-hydroxy-tetra-decanoyl-ACP -> 12-methyl-trans-tetra-dec-2-enoyl-ACP + Water  (cytoplasm)

46. 12-methyl-trans-tetra-dec-2-enoyl-ACPNAD+ oxidoreductase (A-specific) (EAR12M14x), EC 1.3.1.9
   12-methyl-trans-tetra-dec-2-enoyl-ACP + proton + Nicotinamide adenine dinucleotide - reduced -> 12-methyl-tetra-decanoyl-ACP + Nicotinamide adenine dinucleotide  (cytoplasm)
   Genes: HMPREF0973_RS11470

47. 12-methyl-tetra-decanoyl-ACPmalonyl-[acyl-carrier-protein] C-acyltransferase (decarboxylating) (3OAS12M14), EC 2.3.1.41
   12-methyl-tetra-decanoyl-ACP + proton + Malonyl-[acyl-carrier protein] -> 14-methyl-3-oxo-hexa-decanoyl-ACP + acyl carrier protein + Carbon dioxide  (cytoplasm)
   Genes: HMPREF0973_RS05575 and HMPREF0973_RS02335

48. 14-methyl-3-oxo-hexa-decanoyl-ACPNADP+ oxidoreductase (3OAR14M16), EC 1.1.1.100
   14-methyl-3-oxo-hexa-decanoyl-ACP + proton + Nicotinamide adenine dinucleotide phosphate - reduced <-> 14-methyl-3-hydroxy-hexa-decanoyl-ACP + Nicotinamide adenine dinucleotide phosphate  (cytoplasm)
   Genes: HMPREF0973_RS01695

49. 14-methyl-3-hydroxy-hexa-decanoyl-ACP hydro-lyase (3HAD14M16), EC 4.2.1.59
   14-methyl-3-hydroxy-hexa-decanoyl-ACP -> 14-methyl-trans-hexa-dec-2-enoyl-ACP + Water  (cytoplasm)

50. 14-methyl-trans-hexa-dec-2-enoyl-ACPNAD+ oxidoreductase (A-specific) (EAR14M16x), EC 1.3.1.9
   14-methyl-trans-hexa-dec-2-enoyl-ACP + proton + Nicotinamide adenine dinucleotide - reduced -> 14-methyl-hexa-decanoyl-ACP + Nicotinamide adenine dinucleotide  (cytoplasm)
   Genes: HMPREF0973_RS11470

51. 10-methyl-trans-undec-2-enoyl-ACPNAD+ oxidoreductase (A-specific) (EAR10M11x), EC 1.3.1.9
   10-methyl-trans-undec-2-enoyl-ACP + proton + Nicotinamide adenine dinucleotide - reduced -> 10-methyl-undecanoyl-ACP + Nicotinamide adenine dinucleotide  (cytoplasm)
   Genes: HMPREF0973_RS11470

52. 10-methyl-undecanoyl-ACPmalonyl-[acyl-carrier-protein] C-acyltransferase (decarboxylating) (3OAS10M11), EC 2.3.1.41
   10-methyl-undecanoyl-ACP + proton + Malonyl-[acyl-carrier protein] -> 12-methyl-3-oxo-tridecanoyl-ACP + acyl carrier protein + Carbon dioxide  (cytoplasm)
   Genes: HMPREF0973_RS05575 and HMPREF0973_RS02335

53. 12-methyl-3-oxo-tridecanoyl-ACPNADP+ oxidoreductase (3OAR12M13), EC 1.1.1.100
   12-methyl-3-oxo-tridecanoyl-ACP + proton + Nicotinamide adenine dinucleotide phosphate - reduced <-> 12-methyl-3-hydroxy-tridecanoyl-ACP + Nicotinamide adenine dinucleotide phosphate  (cytoplasm)
   Genes: HMPREF0973_RS01695

54. 12-methyl-trans-tridec-2-enoyl-ACPNAD+ oxidoreductase (A-specific) (EAR12M13x), EC 1.3.1.9
   12-methyl-trans-tridec-2-enoyl-ACP + proton + Nicotinamide adenine dinucleotide - reduced -> 12-methyl-tridecanoyl-ACP + Nicotinamide adenine dinucleotide  (cytoplasm)
   Genes: HMPREF0973_RS11470

55. 12-methyl-tridecanoyl-ACPmalonyl-[acyl-carrier-protein] C-acyltransferase (decarboxylating) (3OAS12M13), EC 2.3.1.41
   12-methyl-tridecanoyl-ACP + proton + Malonyl-[acyl-carrier protein] -> 14-methyl-3-oxo-pentadecanoyl-ACP + acyl carrier protein + Carbon dioxide  (cytoplasm)
   Genes: HMPREF0973_RS05575 and HMPREF0973_RS02335

56. 14-methyl-3-oxo-pentadecanoyl-ACPNADP+ oxidoreductase (3OAR14M15), EC 1.1.1.100
   14-methyl-3-oxo-pentadecanoyl-ACP + proton + Nicotinamide adenine dinucleotide phosphate - reduced <-> 14-methyl-3-hydroxy-pentadecanoyl-ACP + Nicotinamide adenine dinucleotide phosphate  (cytoplasm)
   Genes: HMPREF0973_RS01695

57. 14-methyl-trans-pentadec-2-enoyl-ACPNAD+ oxidoreductase (A-specific) (EAR14M15x), EC 1.3.1.9
   14-methyl-trans-pentadec-2-enoyl-ACP + proton + Nicotinamide adenine dinucleotide - reduced -> 14-methyl-pentadecanoyl-ACP + Nicotinamide adenine dinucleotide  (cytoplasm)
   Genes: HMPREF0973_RS11470

58. enoyl-[acyl-carrier-protein] reductase (NADH) (n-C16:0) (EAR160x), EC 1.3.1.9
   proton + Nicotinamide adenine dinucleotide - reduced + trans-Hexadec-2-enoyl-[acyl-carrier protein] -> Nicotinamide adenine dinucleotide + Palmitoyl-ACP (n-C16:0ACP)  (cytoplasm)
   Genes: HMPREF0973_RS11470

59. 3-oxoacyl-[acyl-carrier-protein] synthase (n-C18:0) (3OAS180), EC 2.3.1.41
   proton + Malonyl-[acyl-carrier protein] + Palmitoyl-ACP (n-C16:0ACP) -> 3-Oxooctadecanoyl-[acyl-carrier protein] + acyl carrier protein + Carbon dioxide  (cytoplasm)
   Genes: HMPREF0973_RS05575 and HMPREF0973_RS02335

60. 3-oxoacyl-[acyl-carrier-protein] reductase (n-C18:0) (3OAR180), EC 1.1.1.100
   3-Oxooctadecanoyl-[acyl-carrier protein] + proton + Nicotinamide adenine dinucleotide phosphate - reduced <-> (R)-3-Hydroxyoctadecanoyl-[acyl-carrier protein] + Nicotinamide adenine dinucleotide phosphate  (cytoplasm)
   Genes: HMPREF0973_RS01695

61. enoyl-[acyl-carrier-protein] reductase (NADH) (n-C18:0) (EAR180x), EC 1.3.1.9
   proton + Nicotinamide adenine dinucleotide - reduced + trans-octadec-2-enoyl-[acyl-carrier protein] -> Nicotinamide adenine dinucleotide + Octadecanoyl-ACP (n-C18:0ACP)  (cytoplasm)
   Genes: HMPREF0973_RS11470

62. 4-methyl-trans-pent-2-enoyl-ACPNAD+ oxidoreductase (A-specific) (EAR4M5x), EC 1.3.1.9
   4-methyl-trans-pent-2-enoyl-ACP + proton + Nicotinamide adenine dinucleotide - reduced -> 4-methyl-pentanoyl-ACP + Nicotinamide adenine dinucleotide  (cytoplasm)
   Genes: HMPREF0973_RS11470

63. 4-methyl-pentanoyl-ACPmalonyl-[acyl-carrier-protein] C-acyltransferase (decarboxylating) (3OAS4M5), EC 2.3.1.41
   4-methyl-pentanoyl-ACP + proton + Malonyl-[acyl-carrier protein] -> 6-methyl-3-oxo-heptanoyl-ACP + acyl carrier protein + Carbon dioxide  (cytoplasm)
   Genes: HMPREF0973_RS02335 and HMPREF0973_RS05575

64. 6-methyl-3-oxo-heptanoyl-ACPNADP+ oxidoreductase (3OAR6M7), EC 1.1.1.100
   6-methyl-3-oxo-heptanoyl-ACP + proton + Nicotinamide adenine dinucleotide phosphate - reduced <-> 6-methyl-3-hydroxy-heptanoyl-ACP + Nicotinamide adenine dinucleotide phosphate  (cytoplasm)
   Genes: HMPREF0973_RS01695

65. 6-methyl-trans-hept-2-enoyl-ACPNAD+ oxidoreductase (A-specific) (EAR6M7x), EC 1.3.1.9
   6-methyl-trans-hept-2-enoyl-ACP + proton + Nicotinamide adenine dinucleotide - reduced -> 6-methyl-heptanoyl-ACP + Nicotinamide adenine dinucleotide  (cytoplasm)
   Genes: HMPREF0973_RS11470

66. 6-methyl-heptanoyl-ACPmalonyl-[acyl-carrier-protein] C-acyltransferase (decarboxylating) (3OAS6M7), EC 2.3.1.41
   6-methyl-heptanoyl-ACP + proton + Malonyl-[acyl-carrier protein] -> 8-methyl-3-oxo-nonanoyl-ACP + acyl carrier protein + Carbon dioxide  (cytoplasm)
   Genes: HMPREF0973_RS02335 and HMPREF0973_RS05575

67. 8-methyl-3-oxo-nonanoyl-ACPNADP+ oxidoreductase (3OAR8M9), EC 1.1.1.100
   8-methyl-3-oxo-nonanoyl-ACP + proton + Nicotinamide adenine dinucleotide phosphate - reduced <-> 8-methyl-3-hydroxy-nonanoyl-ACP + Nicotinamide adenine dinucleotide phosphate  (cytoplasm)
   Genes: HMPREF0973_RS01695

68. 8-methyl-trans-non-2-enoyl-ACPNAD+ oxidoreductase (A-specific) (EAR8M9x), EC 1.3.1.9
   8-methyl-trans-non-2-enoyl-ACP + proton + Nicotinamide adenine dinucleotide - reduced -> 8-methyl-nonanoyl-ACP + Nicotinamide adenine dinucleotide  (cytoplasm)
   Genes: HMPREF0973_RS11470

69. 8-methyl-nonanoyl-ACPmalonyl-[acyl-carrier-protein] C-acyltransferase (decarboxylating) (3OAS8M9), EC 2.3.1.41
   8-methyl-nonanoyl-ACP + proton + Malonyl-[acyl-carrier protein] -> 10-methyl-3-oxo-undecanoyl-ACP + acyl carrier protein + Carbon dioxide  (cytoplasm)
   Genes: HMPREF0973_RS02335 and HMPREF0973_RS05575

70. 10-methyl-3-oxo-undecanoyl-ACPNADP+ oxidoreductase (3OAR10M11), EC 1.1.1.100
   10-methyl-3-oxo-undecanoyl-ACP + proton + Nicotinamide adenine dinucleotide phosphate - reduced <-> 10-methyl-3-hydroxy-undecanoyl-ACP + Nicotinamide adenine dinucleotide phosphate  (cytoplasm)
   Genes: HMPREF0973_RS01695

71. Fatty-Acid- Coenzyme A Ligase (Tetradecanoate) (FACOAL140i), EC 6.2.1.3
   ATP + Coenzyme A + tetradecanoate (n-C14:0) -> AMP + Diphosphate + Tetradecanoyl-CoA (n-C14:0CoA)  (cytoplasm)
   Genes: HMPREF0973_RS11530 or WP_004383666.1 or HMPREF0973_RS08800 or HMPREF0973_RS07965 or WP_004384554.1

72. C160 Fatty Acid Activation (FACOAL160i), EC 6.2.1.3
   ATP + Coenzyme A + Hexadecanoate (n-C16:0) -> AMP + Palmitoyl-CoA (n-C16:0CoA) + Diphosphate  (cytoplasm)
   Genes: HMPREF0973_RS08800 or WP_004383666.1 or HMPREF0973_RS11530 or HMPREF0973_RS07965 or WP_004384554.1

73. Fatty-Acid- Coenzyme A Ligase (Hexadecenoate) (FACOAL161)
   ATP + Coenzyme A + Hexadecenoate (n-C16:1) <-> AMP + Hexadecenoyl-CoA (n-C16:1CoA) + Diphosphate  (cytoplasm)
   Genes: HMPREF0973_RS08800 or HMPREF0973_RS11530 or WP_004383666.1 or WP_004384554.1 or HMPREF0973_RS07965

74. C180 Fatty Acid Activation (FACOAL180i), EC 6.2.1.3
   ATP + Coenzyme A + octadecanoate (n-C18:0) -> AMP + Diphosphate + Stearoyl-CoA (n-C18:0CoA)  (cytoplasm)
   Genes: HMPREF0973_RS08800 or WP_004383666.1 or HMPREF0973_RS11530 or HMPREF0973_RS07965 or WP_004384554.1

75. C181 Fatty Acid Activation (FACOAL181i), EC 6.2.1.3
   ATP + Coenzyme A + octadecenoate (n-C18:1) -> AMP + Octadecenoyl-CoA (n-C18:1CoA) + Diphosphate  (cytoplasm)
   Genes: WP_004383666.1 or HMPREF0973_RS11530 or HMPREF0973_RS08800 or WP_004384554.1 or HMPREF0973_RS07965

76. fatty-acid--CoA ligase (ANTEISO15) (FACOALAI15), EC 6.2.1.3
   ATP + Coenzyme A + Fatty acid (Anteiso-C15:0) <-> fa4coa,Anteiso-C15:0 CoA Anteisopentadecanoyl-CoA + AMP + Diphosphate  (cytoplasm)
   Genes: WP_004384554.1 or HMPREF0973_RS07965 or HMPREF0973_RS08800 or HMPREF0973_RS11530 or WP_004383666.1

77. fatty-acid--CoA ligase (ANTEISO17) (FACOALAI17), EC 6.2.1.3
   ATP + Coenzyme A + Fatty acid (Anteiso-C17:0) <-> fa12coa,Anteiso-C17:0 CoA Anteisoheptadecanoyl-CoA + AMP + Diphosphate  (cytoplasm)
   Genes: HMPREF0973_RS08800 or HMPREF0973_RS11530 or WP_004383666.1 or HMPREF0973_RS07965 or WP_004384554.1

78. fatty-acid--CoA ligase (ISO14) (FACOALI14), EC 6.2.1.3
   ATP + Coenzyme A + Fatty acid (Iso-C14:0) <-> AMP + fa1coa,Iso-C14:0 CoA Isotetradecanoyl-CoA + Diphosphate  (cytoplasm)
   Genes: HMPREF0973_RS07965 or WP_004384554.1 or HMPREF0973_RS11530 or WP_004383666.1 or HMPREF0973_RS08800

79. fatty-acid--CoA ligase (ISO15) (FACOALI15), EC 6.2.1.3
   ATP + Coenzyme A + Fatty acid (Iso-C15:0) <-> AMP + fa3coa,Iso-C15:0 CoA Isopentadecanoyl-CoA + Diphosphate  (cytoplasm)
   Genes: HMPREF0973_RS08800 or HMPREF0973_RS11530 or WP_004383666.1 or HMPREF0973_RS07965 or WP_004384554.1

80. fatty-acid--CoA ligase (ISO16) (FACOALI16), EC 6.2.1.3
   ATP + Coenzyme A + Fatty acid (iso-C16:0) <-> AMP + fa6coa,Iso-C16:0 CoA Isohexadecanoyl-CoA + Diphosphate  (cytoplasm)
   Genes: WP_004384554.1 or HMPREF0973_RS07965 or HMPREF0973_RS11530 or WP_004383666.1 or HMPREF0973_RS08800

81. fatty-acid--CoA ligase (ISO17) (FACOALI17), EC 6.2.1.3
   ATP + Coenzyme A + Fatty acid (Iso-C17:0) <-> AMP + fa11coa, Iso-C17:0 CoA Isoheptadecanoyl-CoA + Diphosphate  (cytoplasm)
   Genes: HMPREF0973_RS08800 or WP_004383666.1 or HMPREF0973_RS11530 or WP_004384554.1 or HMPREF0973_RS07965

82. beta-ketoacyl-ACP synthase (KAS14), EC 2.3.1.41
   Acetyl-ACP + proton + Malonyl-[acyl-carrier protein] -> acyl carrier protein + Acetoacetyl-ACP + Carbon dioxide  (cytoplasm)
   Genes: HMPREF0973_RS02335 and HMPREF0973_RS05575

83. 3-oxoacyl-[acyl-carrier-protein] reductase (n-C4:0) (3OAR40), EC 1.1.1.100
   Acetoacetyl-ACP + proton + Nicotinamide adenine dinucleotide phosphate - reduced <-> (3R)-3-Hydroxyacyl-[acyl-carrier protein] + Nicotinamide adenine dinucleotide phosphate  (cytoplasm)
   Genes: HMPREF0973_RS01695

84. 3-hydroxyacyl-[acyl-carrier-protein] dehydratase (n-C4:0) (3HAD40), EC 4.2.1.59
   (3R)-3-Hydroxyacyl-[acyl-carrier protein] -> But-2-enoyl-[acyl-carrier protein] + Water  (cytoplasm)

85. enoyl-[acyl-carrier-protein] reductase (NADH) (n-C4:0) (EAR40x), EC 1.3.1.9
   But-2-enoyl-[acyl-carrier protein] + proton + Nicotinamide adenine dinucleotide - reduced -> Butyryl-ACP (n-C4:0ACP) + Nicotinamide adenine dinucleotide  (cytoplasm)
   Genes: HMPREF0973_RS11470

86. 3-oxoacyl-[acyl-carrier-protein] synthase (n-C6:0) (3OAS60), EC 2.3.1.41
   Butyryl-ACP (n-C4:0ACP) + proton + Malonyl-[acyl-carrier protein] -> 3-Oxohexanoyl-[acyl-carrier protein] + acyl carrier protein + Carbon dioxide  (cytoplasm)
   Genes: HMPREF0973_RS02335 and HMPREF0973_RS05575

87. 3-oxoacyl-[acyl-carrier-protein] reductase (n-C6:0) (3OAR60), EC 1.1.1.100
   3-Oxohexanoyl-[acyl-carrier protein] + proton + Nicotinamide adenine dinucleotide phosphate - reduced <-> (R)-3-Hydroxyhexanoyl-[acyl-carrier protein] + Nicotinamide adenine dinucleotide phosphate  (cytoplasm)
   Genes: HMPREF0973_RS01695

88. 3-hydroxyacyl-[acyl-carrier-protein] dehydratase (n-C6:0) (3HAD60), EC 4.2.1.59
   (R)-3-Hydroxyhexanoyl-[acyl-carrier protein] -> Water + trans-Hex-2-enoyl-[acyl-carrier protein]  (cytoplasm)

89. enoyl-[acyl-carrier-protein] reductase (NADH) (n-C6:0) (EAR60x), EC 1.3.1.9
   proton + Nicotinamide adenine dinucleotide - reduced + trans-Hex-2-enoyl-[acyl-carrier protein] -> Hexanoyl-ACP (n-C6:0ACP) + Nicotinamide adenine dinucleotide  (cytoplasm)
   Genes: HMPREF0973_RS11470

90. 3-oxoacyl-[acyl-carrier-protein] synthase (n-C8:0) (3OAS80), EC 2.3.1.41
   proton + Hexanoyl-ACP (n-C6:0ACP) + Malonyl-[acyl-carrier protein] -> 3-Oxooctanoyl-[acyl-carrier protein] + acyl carrier protein + Carbon dioxide  (cytoplasm)
   Genes: HMPREF0973_RS02335 and HMPREF0973_RS05575

91. 3-oxoacyl-[acyl-carrier-protein] reductase (n-C8:0) (3OAR80), EC 1.1.1.100
   3-Oxooctanoyl-[acyl-carrier protein] + proton + Nicotinamide adenine dinucleotide phosphate - reduced <-> (R)-3-Hydroxyoctanoyl-[acyl-carrier protein] + Nicotinamide adenine dinucleotide phosphate  (cytoplasm)
   Genes: HMPREF0973_RS01695

92. 3-hydroxyacyl-[acyl-carrier-protein] dehydratase (n-C8:0) (3HAD80), EC 4.2.1.59
   (R)-3-Hydroxyoctanoyl-[acyl-carrier protein] -> Water + trans-Oct-2-enoyl-[acyl-carrier protein]  (cytoplasm)

93. enoyl-[acyl-carrier-protein] reductase (NADH) (n-C8:0) (EAR80x), EC 1.3.1.9
   proton + Nicotinamide adenine dinucleotide - reduced + trans-Oct-2-enoyl-[acyl-carrier protein] -> Nicotinamide adenine dinucleotide + Octanoyl-ACP (n-C8:0ACP)  (cytoplasm)
   Genes: HMPREF0973_RS11470

94. 3-oxoacyl-[acyl-carrier-protein] synthase (n-C10:0) (3OAS100), EC 2.3.1.41
   proton + Malonyl-[acyl-carrier protein] + Octanoyl-ACP (n-C8:0ACP) -> 3-Oxodecanoyl-[acyl-carrier protein] + acyl carrier protein + Carbon dioxide  (cytoplasm)
   Genes: HMPREF0973_RS05575 and HMPREF0973_RS02335

95. 3-oxoacyl-[acyl-carrier-protein] reductase (n-C10:0) (3OAR100), EC 1.1.1.100
   3-Oxodecanoyl-[acyl-carrier protein] + proton + Nicotinamide adenine dinucleotide phosphate - reduced <-> (R)-3-Hydroxydecanoyl-[acyl-carrier protein] + Nicotinamide adenine dinucleotide phosphate  (cytoplasm)
   Genes: HMPREF0973_RS01695

96. 3-hydroxyacyl-[acyl-carrier-protein] dehydratase (n-C10:0) (3HAD100), EC 4.2.1.59
   (R)-3-Hydroxydecanoyl-[acyl-carrier protein] -> Water + trans-Dec-2-enoyl-[acyl-carrier protein]  (cytoplasm)

97. enoyl-[acyl-carrier-protein] reductase (NADH) (n-C10:0) (EAR100x), EC 1.3.1.9
   proton + Nicotinamide adenine dinucleotide - reduced + trans-Dec-2-enoyl-[acyl-carrier protein] -> Decanoyl-ACP (n-C10:0ACP) + Nicotinamide adenine dinucleotide  (cytoplasm)
   Genes: HMPREF0973_RS11470

98. 3-oxoacyl-[acyl-carrier-protein] synthase (n-C12:0) (3OAS120), EC 2.3.1.41
   Decanoyl-ACP (n-C10:0ACP) + proton + Malonyl-[acyl-carrier protein] -> 3-Oxododecanoyl-[acyl-carrier protein] + acyl carrier protein + Carbon dioxide  (cytoplasm)
   Genes: HMPREF0973_RS02335 and HMPREF0973_RS05575

99. 3-oxoacyl-[acyl-carrier-protein] reductase (n-C12:0) (3OAR120), EC 1.1.1.100
   3-Oxododecanoyl-[acyl-carrier protein] + proton + Nicotinamide adenine dinucleotide phosphate - reduced <-> (R)-3-Hydroxydodecanoyl-[acyl-carrier protein] + Nicotinamide adenine dinucleotide phosphate  (cytoplasm)
   Genes: HMPREF0973_RS01695

100. 3-hydroxyacyl-[acyl-carrier-protein] dehydratase (n-C12:0) (3HAD120), EC 4.2.1.59
   (R)-3-Hydroxydodecanoyl-[acyl-carrier protein] -> Water + trans-Dodec-2-enoyl-[acyl-carrier protein]  (cytoplasm)

101. enoyl-[acyl-carrier-protein] reductase (NADH) (n-C12:0) (EAR120x), EC 1.3.1.9
   proton + Nicotinamide adenine dinucleotide - reduced + trans-Dodec-2-enoyl-[acyl-carrier protein] -> Dodecanoyl-ACP (n-C12:0ACP) + Nicotinamide adenine dinucleotide  (cytoplasm)
   Genes: HMPREF0973_RS11470

102. 3-oxoacyl-[acyl-carrier-protein] synthase (n-C14:0) (3OAS140), EC 2.3.1.41
   Dodecanoyl-ACP (n-C12:0ACP) + proton + Malonyl-[acyl-carrier protein] -> 3-Oxotetradecanoyl-[acyl-carrier protein] + acyl carrier protein + Carbon dioxide  (cytoplasm)
   Genes: HMPREF0973_RS05575 and HMPREF0973_RS02335

103. 3-oxoacyl-[acyl-carrier-protein] reductase (n-C14:0) (3OAR140), EC 1.1.1.100
   3-Oxotetradecanoyl-[acyl-carrier protein] + proton + Nicotinamide adenine dinucleotide phosphate - reduced <-> (R)-3-Hydroxytetradecanoyl-[acyl-carrier protein] + Nicotinamide adenine dinucleotide phosphate  (cytoplasm)
   Genes: HMPREF0973_RS01695

104. 3-hydroxyacyl-[acyl-carrier-protein] dehydratase (n-C14:0) (3HAD140), EC 4.2.1.59
   (R)-3-Hydroxytetradecanoyl-[acyl-carrier protein] -> Water + trans-Tetradec-2-enoyl-[acyl-carrier protein]  (cytoplasm)

105. enoyl-[acyl-carrier-protein] reductase (NADH) (n-C14:0) (EAR140x), EC 1.3.1.9
   proton + Nicotinamide adenine dinucleotide - reduced + trans-Tetradec-2-enoyl-[acyl-carrier protein] -> Myristoyl-ACP (n-C14:0ACP) + Nicotinamide adenine dinucleotide  (cytoplasm)
   Genes: HMPREF0973_RS11470

106. 3-oxoacyl-[acyl-carrier-protein] synthase (n-C16:0) (3OAS160), EC 2.3.1.41
   proton + Malonyl-[acyl-carrier protein] + Myristoyl-ACP (n-C14:0ACP) -> 3-Oxohexadecanoyl-[acyl-carrier protein] + acyl carrier protein + Carbon dioxide  (cytoplasm)
   Genes: HMPREF0973_RS05575 and HMPREF0973_RS02335

107. 3-oxoacyl-[acyl-carrier-protein] reductase (n-C16:0) (3OAR160), EC 1.1.1.100
   3-Oxohexadecanoyl-[acyl-carrier protein] + proton + Nicotinamide adenine dinucleotide phosphate - reduced <-> R-3-hydroxypalmitoyl-[acyl-carrier protein] + Nicotinamide adenine dinucleotide phosphate  (cytoplasm)
   Genes: HMPREF0973_RS01695